# Melanogenesis - Salvelinus namaycush (lake trout)
KEGG pathway snh04916
Organism: Salvelinus namaycush (lake trout) (Eukaryotes > Animals > Fishes > other Teleostei)
Derived from the reference map by orthology, which does not show that the pathway is active here.
Class: Organismal Systems > Endocrine system

Cutaneous melanin pigment plays a critical role in camouflage, mimicry, social communication, and protection against harmful effects of solar radiation. Melanogenesis is under complex regulatory control by multiple agents. The most important positive regulator of melanogenesis is the MC1 receptor with its ligands melanocortic peptides. MC1R activates the cyclic AMP (cAMP) response-element binding protein (CREB). Increased expression of MITF and its activation by phosphorylation (P) stimulate the transcription of tyrosinase (TYR), tyrosinase-related protein 1 (TYRP1), and dopachrome tautomerase (DCT), which produce melanin. Melanin synthesis takes place within specialized intracellular organelles named melanosomes. Melanin-containing melanosomes then move from the perinuclear region to the dendrite tips and are transferred to keratinocytes by a still not well-characterized mechanism.

Interactions and regulation (reference wiring, genes placed by orthology)
* 120019514 [POMC]/120041614 [POMC]/120060135 [POMC] activates 120025223 [MC1R]/120047684 [MC1R].
* 120025223 [MC1R]/120047684 [MC1R] activates 120022604 [GNAS] group (120022604 [GNAS], 120058677 [GNAS], 120059469 [GNAS], 120065672 [GNAS], 120054069 [GNAS], 120061290 [GNAS]).
* 120022604 [GNAS] group activates adcy6a group (adcy6a, adcy8, 120020682 [ADCY1], 120054302 [ADCY1], 120055308 [ADCY1], 120022775 [ADCY2], 120027455 [ADCY2], 120019516 [ADCY3], 120048257 [ADCY3], 120031336 [ADCY3], 120063767 [ADCY5], 120057913 [ADCY5], 120059091 [ADCY6], 120061001 [ADCY6], 120061300 [ADCY6], 120048037 [ADCY7], 120024860 [ADCY7], si:ch211-132f19.7, 120017568 [ADCY9], 120032464 [ADCY9], 120044084 [ADCY9]).
* wnt2ba group (wnt2ba, wnt3a, wnt4, wnt5b, wnt5a, wnt7ba, wnt9b, wnt10b, wnt11, wnt1, 120065034 [WNT2], 120053521 [WNT2], 120066340 [WNT2], 120020187 [WNT3], 120045458 [WNT3], 120029976 [WNT3], 120048609 [WNT4], 120048721 [WNT4], 120065724 [WNT4], 120063851 [WNT6], 120057846 [WNT6], 120049314 [WNT7], 120051780 [WNT7], 120058992 [WNT7], 120066151 [WNT7], 120061338 [WNT7], 120017963 [WNT8], 120047931 [WNT8], 120045658 [WNT8], 120046922 [WNT8], 120019794 [WNT9], 120033973 [WNT9], 120055978 [WNT9], 120063852 [WNT10], 120057755 [WNT10], 120058822 [WNT10], 120043682 [WNT11], 120056520 [WNT11], 120057514 [WNT11], 120049399 [WNT16], 120031790 [WNT16], 120058823 [WNT1]) activates fzd3a group (fzd3a, fzd8a, fzd10, 120044536 [FZD2], 120034387 [FZD2], 120019559 [FZD3], 120023851 [FZD3], 120060199 [FZD3], 120018062 [FZD4], 120029081 [FZD4], 120020122 [FZD5_8], 120039118 [FZD5_8], 120064112 [FZD5_8], 120058350 [FZD5_8], 120055563 [FZD5_8], 120031155 [FZD6], 120048534 [FZD6], 120022692 [FZD1_7], 120040115 [FZD1_7], 120031410 [FZD1_7], 120048525 [FZD1_7], 120033702 [FZD1_7], 120027528 [FZD1_7], 120051282 [FZD1_7], 120018297 [FZD9_10], 120044348 [FZD9_10], 120028700 [FZD9_10], 120056493 [FZD9_10], 120062850 [FZD9_10]) by phosphorylation.
* fzd3a group activates 120025017 [GNAO] group (120025017 [GNAO], 120047465 [GNAO], 120053904 [GNAO], 120066243 [GNAO], 120025440 [GNAQ], 120044949 [GNAQ], 120063082 [GNAQ], 120050950 [GNAQ]) by phosphorylation.
* 120025017 [GNAO] group activates 120018700 [DVL] group (120018700 [DVL], 120018701 [DVL], 120020466 [DVL], 120030429 [DVL], 120029025 [DVL], 120055815 [DVL], 120049687 [DVL], 120057399 [DVL], 120059214 [DVL], 120061325 [DVL]) by phosphorylation.
* 120018700 [DVL] group inhibits 120033312 [GSK3B] group (120033312 [GSK3B], 120051240 [GSK3B], 120064165 [GSK3B], 120058450 [GSK3B]).
* 120033312 [GSK3B] group inhibits ctnnb1 by phosphorylation.
* ctnnb1 activates tcf7 group (tcf7, lef1, 120056778 [TCF7], 120020954 [TCF7L1], 120021019 [TCF7L1], 120026317 [TCF7L1], 120063242 [TCF7L1], 120046309 [TCF7L2], 120029841 [TCF7L2], 120034764 [LEF1]).
* tcf7 group induces expression of 120024855 [MITF] group (120024855 [MITF], 120059203 [MITF], 120065681 [MITF], 120060698 [MITF]).
* asip1 inhibits 120025223 [MC1R]/120047684 [MC1R].
* prkacba group (prkacba, 120019042 [PKA], 120020291 [PKA], 120039714 [PKA], 120033914 [PKA], 120055956 [PKA]) activates the complex of crebbpa group (crebbpa, 120041333 [EP300], 120034140 [EP300], 120046778 [EP300], 120029569 [EP300], 120037607 [EP300]) + creb1b group (creb1b, creb3l3l, 120039121 [CREB1], 120064115 [CREB1], 120048466 [CREB3], 120031431 [CREB3], 120025082 [CREB3], 120031875 [CREB3], 120049887 [CREB3], 120063395 [CREB3], 120052124 [CREB3], 120052432 [CREB3], 120054772 [CREB3]) by phosphorylation.
* The complex of crebbpa group + creb1b group induces expression of 120024855 [MITF] group.
* kitlga activates kitb/kita/120054924 [KIT].
* kitb/kita/120054924 [KIT] activates kras group (kras, 120054020 [HRAS], 120066370 [HRAS], zgc:55558, 120054052 [KRAS]).
* kras group activates raf1a/120061320 [RAF1].
* raf1a/120061320 [RAF1] activates map2k2b group (map2k2b, 120042460 [MAP2K1], 120020580 [MAP2K2], 120052438 [MAP2K2], 120054777 [MAP2K2]) by phosphorylation.
* map2k2b group activates 120042809 [ERK] group (120042809 [ERK], 120033084 [ERK], 120037194 [ERK], 120052722 [ERK]) by phosphorylation.
* 120042809 [ERK] group activates 120024855 [MITF] group by phosphorylation.
* 120024855 [MITF] group induces expression of tyr/120022663 [TYR]/120027332 [TYR], 120030647 [TYRP1]/120049250 [TYRP1]/120043431 [TYRP1] and 120063703 [DCT]/120057890 [DCT]/120057891 [DCT].
* edn1/120022664 [EDN1] activates 120019993 [EDNRB] group (120019993 [EDNRB], 120040426 [EDNRB], 120058132 [EDNRB], 120055388 [EDNRB]).
* 120019993 [EDNRB] group activates 120047465 [GNAO] group (120025017 [GNAO], 120047465 [GNAO], 120053904 [GNAO], 120066243 [GNAO], 120031932 [GNAI], 120049972 [GNAI], 120058769 [GNAI], 120059030 [GNAI], 120065173 [GNAI], 120065213 [GNAI], 120065674 [GNAI], 120054047 [GNAI], 120066397 [GNAI], 120061057 [GNAI], 120061446 [GNAI], 120061450 [GNAI]).
* 120047465 [GNAO] group activates plcb2 group (plcb2, plcb3, 120023250 [PLCB], 120019373 [PLCB], 120019374 [PLCB], 120023930 [PLCB], 120024510 [PLCB], 120043354 [PLCB], 120060363 [PLCB]).
* plcb2 group is linked to calm2a group (calm2a, calm3a, calml4b, 120023175 [CALM], 120019181 [CALM], 120021390 [CALM], 120024558 [CALM], 120046500 [CALM], 120028860 [CALM], 120049836 [CALM], 120049929 [CALM], 120057231 [CALM], 120065590 [CALM], 120060408 [CALM]) via Calcium cation.
* plcb2 group is linked to 120032664 [PRKCA] group (120032664 [PRKCA], 120065642 [PRKCA], 120042471 [PRKCB], 120036642 [PRKCG]) via Diacylglycerol.
* calm2a group activates camk2b1 group (camk2b1, 120017633 [CAMK2], 120020925 [CAMK2], 120021507 [CAMK2], 120030077 [CAMK2], 120030240 [CAMK2], 120026217 [CAMK2], 120046117 [CAMK2], 120046553 [CAMK2], 120049576 [CAMK2], 120056652 [CAMK2], 120062966 [CAMK2]).
* 120032664 [PRKCA] group acts indirectly on prkacba group.
* 120042471 [PRKCB] activates tyr/120022663 [TYR]/120027332 [TYR] by phosphorylation.

Genes
* 120019514: pro-opiomelanocortin B [K05228]
* 120041614: pro-opiomelanocortin A-like [K05228]
* 120060135: pro-opiomelanocortin A [K05228]
* asip1 (120064908): agouti signaling protein 1 [K08725]
* 120025223: melanocyte-stimulating hormone receptor-like [K04199]
* 120047684: melanocyte-stimulating hormone receptor-like [K04199]
* 120022604: guanine nucleotide-binding protein G(s) subunit alpha-like [K04632]
* 120058677: guanine nucleotide-binding protein G(s) subunit alpha isoform X1 [K04632]
* 120059469: guanine nucleotide-binding protein G(s) subunit alpha-like isoform X1 [K04632]
* 120065672: guanine nucleotide-binding protein G(s) subunit alpha-like isoform X1 [K04632]
* 120054069: guanine nucleotide-binding protein G(s) subunit alpha-like [K04632]
* 120061290: guanine nucleotide-binding protein G(s) subunit alpha-like [K04632]
* 120020682: adenylate cyclase type 1-like [K08041; EC 4.6.1.1]
* 120054302: adenylate cyclase type 1-like [K08041; EC 4.6.1.1]
* 120055308: adenylate cyclase type 1-like [K08041; EC 4.6.1.1]
* 120022775: adenylate cyclase type 2-like [K08042; EC 4.6.1.1]
* 120027455: adenylate cyclase type 2-like [K08042; EC 4.6.1.1]
* 120019516: LOW QUALITY PROTEIN: adenylate cyclase type 3-like [K08043; EC 4.6.1.1]
* 120048257: adenylate cyclase type 3-like [K08043; EC 4.6.1.1]
* 120031336: adenylate cyclase type 3-like [K08043; EC 4.6.1.1]
* 120063767: adenylate cyclase type 5-like [K08045; EC 4.6.1.1]
* 120057913: LOW QUALITY PROTEIN: adenylate cyclase type 5-like [K08045; EC 4.6.1.1]
* 120059091: adenylate cyclase type 6-like isoform X1 [K08046; EC 4.6.1.1]
* adcy6a (120059480): adenylate cyclase type 6 isoform X1 [K08046; EC 4.6.1.1]
* 120061001: adenylate cyclase type 6-like [K08046; EC 4.6.1.1]
* 120061300: adenylate cyclase type 6-like [K08046; EC 4.6.1.1]
* 120048037: adenylate cyclase type 2-like [K08047; EC 4.6.1.1]
* 120024860: adenylate cyclase type 2-like [K08047; EC 4.6.1.1]
* si:ch211-132f19.7 (120022998): adenylate cyclase type 8 [K08048; EC 4.6.1.1]
* adcy8 (120056232): adenylate cyclase type 8 [K08048; EC 4.6.1.1]
* 120017568: adenylate cyclase type 9-like [K08049; EC 4.6.1.1]
* 120032464: adenylate cyclase type 9-like [K08049; EC 4.6.1.1]
* 120044084: adenylate cyclase type 9-like [K08049; EC 4.6.1.1]
* 120019042: cAMP-dependent protein kinase catalytic subunit alpha-like isoform X1 [K04345; EC 2.7.11.11]
* 120020291: cAMP-dependent protein kinase catalytic subunit beta-like [K04345; EC 2.7.11.11]
* 120039714: cAMP-dependent protein kinase catalytic subunit alpha isoform X1 [K04345; EC 2.7.11.11]
* 120033914: cAMP-dependent protein kinase catalytic subunit alpha [K04345; EC 2.7.11.11]
* 120055956: cAMP-dependent protein kinase catalytic subunit beta [K04345; EC 2.7.11.11]
* prkacba (120054595): protein kinase, cAMP-dependent, catalytic, beta a isoform X1 [K04345; EC 2.7.11.11]
* 120039121: cyclic AMP-responsive element-binding protein 1-like isoform X1 [K05870]
* 120064115: cyclic AMP-responsive element-binding protein 1-like [K05870]
* creb1b (120058353): cyclic AMP-responsive element-binding protein 1b isoform X1 [K05870]
* 120048466: cyclic AMP-responsive element-binding protein 3-like protein 4 isoform X1 [K09048]
* 120031431: cyclic AMP-responsive element-binding protein 3-like protein 4 isoform X1 [K09048]
* 120025082: cyclic AMP-responsive element-binding protein 3-like protein 1 [K09048]
* 120031875: cyclic AMP-responsive element-binding protein 3-like protein 2 [K09048]
* creb3l3l (120042728): cAMP responsive element binding protein 3-like 3 like [K09048]
* 120049887: cyclic AMP-responsive element-binding protein 3-like protein 2 [K09048]
* 120063395: cyclic AMP-responsive element-binding protein 3-like [K09048]
* 120052124: cyclic AMP-responsive element-binding protein 3-like protein 1 [K09048]
* 120052432: cyclic AMP-responsive element-binding protein 3-like protein 3-B [K09048]
* 120054772: cyclic AMP-responsive element-binding protein 3-like protein 3-B [K09048]
* crebbpa (120017575): CREB-binding protein isoform X1 [K04498; EC 2.3.1.48]
* 120041333: CREB-binding protein-like isoform X1 [K04498; EC 2.3.1.48]
* 120034140: histone acetyltransferase p300-like [K04498; EC 2.3.1.48]
* 120046778: histone acetyltransferase p300-like isoform X1 [K04498; EC 2.3.1.48]
* 120029569: histone acetyltransferase p300-like [K04498; EC 2.3.1.48]
* 120037607: histone acetyltransferase p300-like [K04498; EC 2.3.1.48]
* 120024855: microphthalmia-associated transcription factor-like [K09455]
* 120059203: microphthalmia-associated transcription factor-like [K09455]
* 120065681: microphthalmia-associated transcription factor-like isoform X1 [K09455]
* 120060698: microphthalmia-associated transcription factor-like [K09455]
* 120058823: protein Wnt-1-like [K03209]
* wnt1 (120060632): protein Wnt-1 [K03209]
* 120065034: protein Wnt-2b-like [K00182]
* wnt2ba (120058859): wingless-type MMTV integration site family, member 2Ba [K00182]
* 120053521: protein Wnt-2-like [K00182]
* 120066340: protein Wnt-2 [K00182]
* 120020187: protein Wnt-3a [K00312]
* 120045458: proto-oncogene Wnt-3-like [K00312]
* 120029976: proto-oncogene Wnt-3 [K00312]
* wnt3a (120055592): protein Wnt-3a [K00312]
* 120048609: protein Wnt-4-like [K00408]
* 120048721: protein Wnt-4-like [K00408]
* wnt4 (120025131): protein Wnt-4a [K00408]
* 120065724: protein Wnt-4a-like [K00408]
* wnt5b (120043001): protein Wnt-5b [K00444]
* wnt5a (120061448): protein Wnt-5a [K00444]
* 120063851: protein Wnt-6-like [K00445]
* 120057846: protein Wnt-6-like [K00445]
* 120049314: protein Wnt-7b-like [K00572]
* wnt7ba (120032137): protein Wnt-7b [K00572]
* 120051780: protein Wnt-7b isoform X1 [K00572]
* 120058992: protein Wnt-7a [K00572]
* 120066151: protein Wnt-7b-like [K00572]
* 120061338: protein Wnt-7a-like [K00572]
* 120017963: protein Wnt-8b-like [K00714]
* 120047931: protein Wnt-8a-like [K00714]
* 120045658: protein Wnt-8b [K00714]
* 120046922: protein Wnt-8a-like [K00714]
* 120019794: protein Wnt-9a-like [K01064]
* wnt9b (120044538): protein Wnt-9b [K01064]
* 120033973: protein Wnt-9b-like [K01064]
* 120055978: protein Wnt-9a-like [K01064]
* 120063852: protein Wnt-10a [K01357]
* 120057755: protein Wnt-10a-like [K01357]
* 120058822: protein Wnt-10b-like [K01357]
* wnt10b (120060633): protein Wnt-10b [K01357]
* 120043682: protein Wnt-11-like [K01384]
* wnt11 (120044318): protein Wnt-11 [K01384]
* 120056520: protein Wnt-11-like [K01384]
* 120057514: protein Wnt-11-like [K01384]
* 120049399: protein Wnt-16-like [K01558]
* 120031790: protein Wnt-16-like [K01558]
* 120022692: frizzled-1-like [K02432]
* 120040115: frizzled-7-A-like [K02432]
* 120031410: frizzled-1-like [K02432]
* 120048525: frizzled-1-like [K02432]
* 120033702: frizzled-7-A-like [K02432]
* 120027528: frizzled-1-like [K02432]
* 120051282: frizzled-7-like [K02432]
* 120044536: frizzled-2-like [K02235]
* 120034387: frizzled-2-like [K02235]
* 120019559: frizzled-3-like [K02329]
* 120023851: frizzled-3-like [K02329]
* fzd3a (120024556): frizzled-3a [K02329]
* 120060199: frizzled-3-like [K02329]
* 120018062: frizzled-4-like [K02354]
* 120029081: frizzled-4-like [K02354]
* 120020122: frizzled-8-like [K02375]
* 120039118: frizzled-5-like [K02375]
* fzd8a (120028076): frizzled-8a [K02375]
* 120064112: frizzled-5-like [K02375]
* 120058350: frizzled-5-like [K02375]
* 120055563: frizzled-8-like [K02375]
* 120031155: frizzled-6-like [K02376]
* 120048534: frizzled-6-like [K02376]
* 120018297: frizzled-9-like [K02842]
* 120044348: frizzled-9-like isoform X1 [K02842]
* 120028700: frizzled-9-like [K02842]
* 120056493: frizzled-9 [K02842]
* 120062850: frizzled-10-B-like [K02842]
* fzd10 (120051012): frizzled-10 [K02842]
* 120025017: guanine nucleotide-binding protein G(o) subunit alpha-like [K04534]
* 120047465: guanine nucleotide-binding protein G(o) subunit alpha-like [K04534]
* 120053904: guanine nucleotide-binding protein G(o) subunit alpha-like isoform X1 [K04534]
* 120066243: guanine nucleotide-binding protein G(o) subunit alpha isoform X1 [K04534]
* 120025440: guanine nucleotide-binding protein G(q) subunit alpha-like isoform X1 [K04634]
* 120044949: guanine nucleotide-binding protein G(q) subunit alpha-like [K04634]
* 120063082: guanine nucleotide-binding protein G(q) subunit alpha-like [K04634]
* 120050950: guanine nucleotide-binding protein G(q) subunit alpha isoform X1 [K04634]
* 120018700: segment polarity protein dishevelled homolog DVL-3-like [K02353]
* 120018701: segment polarity protein dishevelled homolog DVL-3-like [K02353]
* 120020466: segment polarity protein dishevelled homolog DVL-3-like isoform X1 [K02353]
* 120030429: segment polarity protein dishevelled homolog DVL-2-like isoform X1 [K02353]
* 120029025: segment polarity protein dishevelled homolog DVL-3-like [K02353]
* 120055815: segment polarity protein dishevelled homolog DVL-3-like isoform X1 [K02353]
* 120049687: segment polarity protein dishevelled homolog DVL-2-like [K02353]
* 120057399: segment polarity protein dishevelled homolog DVL-2-like [K02353]
* 120059214: segment polarity protein dishevelled homolog DVL-1-like isoform X1 [K02353]
* 120061325: segment polarity protein dishevelled homolog DVL-1-like isoform X1 [K02353]
* 120033312: glycogen synthase kinase-3 beta isoform X1 [K03083; EC 2.7.11.26]
* 120051240: glycogen synthase kinase-3 beta-like isoform X1 [K03083; EC 2.7.11.26]
* 120064165: glycogen synthase kinase-3 beta-like isoform X1 [K03083; EC 2.7.11.26]
* 120058450: glycogen synthase kinase-3 beta-like isoform X1 [K03083; EC 2.7.11.26]
* ctnnb1 (120031679): catenin beta-1 [K02105]
* tcf7 (120044389): transcription factor 7 [K02620]
* 120056778: transcription factor 7-like 2 [K02620]
* 120020954: transcription factor 7-like 1-B isoform X1 [K04490]
* 120021019: transcription factor 7-like 1-B isoform X1 [K04490]
* 120026317: transcription factor 7-like 1-B isoform X1 [K04490]
* 120063242: transcription factor 7-like 1-B isoform X1 [K04490]
* 120046309: transcription factor 7-like 2 isoform X1 [K04491]
* 120029841: transcription factor 7-like 2 isoform X1 [K04491]
* 120034764: lymphoid enhancer-binding factor 1-like [K04492]
* lef1 (120035026): lymphoid enhancer-binding factor 1 [K04492]
* kitlga (120054158): kit ligand a [K05461]
* kitb (120036035): KIT proto-oncogene, receptor tyrosine kinase b [K05091; EC 2.7.10.1]
* kita (120052583): mast/stem cell growth factor receptor kita [K05091; EC 2.7.10.1]
* 120054924: LOW QUALITY PROTEIN: mast/stem cell growth factor receptor Kit-like [K05091; EC 2.7.10.1]
* 120054020: GTPase HRas-like [K02833]
* 120066370: GTPase HRas [K02833]
* zgc:55558 (120043786): zgc:55558 [K07827]
* 120054052: GTPase KRas isoform X1 [K07827]
* kras (120066403): GTPase KRas isoform X1 [K07827]
* raf1a (120059498): raf-1 proto-oncogene, serine/threonine kinase a isoform X1 [K04366; EC 2.7.11.1]
* 120061320: RAF proto-oncogene serine/threonine-protein kinase-like [K04366; EC 2.7.11.1]
* 120042460: dual specificity mitogen-activated protein kinase kinase 1-like [K04368; EC 2.7.12.2]
* 120020580: dual specificity mitogen-activated protein kinase kinase 2-like [K04369; EC 2.7.12.2]
* map2k2b (120056021): dual specificity mitogen-activated protein kinase kinase 2b [K04369; EC 2.7.12.2]
* 120052438: dual specificity mitogen-activated protein kinase kinase 2-like isoform X1 [K04369; EC 2.7.12.2]
* 120054777: dual specificity mitogen-activated protein kinase kinase 2 [K04369; EC 2.7.12.2]
* 120042809: mitogen-activated protein kinase 1-like [K04371; EC 2.7.11.24]
* 120033084: mitogen-activated protein kinase 1-like [K04371; EC 2.7.11.24]
* 120037194: mitogen-activated protein kinase 1-like [K04371; EC 2.7.11.24]
* 120052722: mitogen-activated protein kinase 1-like [K04371; EC 2.7.11.24]
* 120022663: tyrosinase-like [K00505; EC 1.14.18.1]
* 120027332: tyrosinase-like [K00505; EC 1.14.18.1]
* tyr (120028905): tyrosinase [K00505; EC 1.14.18.1]
* 120030647: 5,6-dihydroxyindole-2-carboxylic acid oxidase-like [K00506; EC 1.14.18.-]
* 120049250: 5,6-dihydroxyindole-2-carboxylic acid oxidase-like [K00506; EC 1.14.18.-]
* 120043431: 5,6-dihydroxyindole-2-carboxylic acid oxidase-like [K00506; EC 1.14.18.-]
* 120063703: L-dopachrome tautomerase-like [K01827; EC 5.3.3.12]
* 120057890: L-dopachrome tautomerase-like [K01827; EC 5.3.3.12]
* 120057891: L-dopachrome tautomerase-like [K01827; EC 5.3.3.12]
* 120022664: endothelin-1-like [K16366]
* edn1 (120027052): endothelin-1 [K16366]
* 120019993: endothelin receptor type B-like [K04198]
* 120040426: endothelin receptor type B-like [K04198]
* 120058132: endothelin receptor type B-like [K04198]
* 120055388: endothelin receptor type B-like [K04198]
* 120031932: guanine nucleotide-binding protein G(i) subunit alpha-1-like [K04630]
* 120049972: guanine nucleotide-binding protein G(i) subunit alpha-1 [K04630]
* 120058769: guanine nucleotide-binding protein G(i) subunit alpha-2 isoform X1 [K04630]
* 120059030: guanine nucleotide-binding protein G(i) subunit alpha-like [K04630]
* 120065173: guanine nucleotide-binding protein G(i) subunit alpha-like [K04630]
* 120065213: guanine nucleotide-binding protein G(i) subunit alpha-2-like [K04630]
* 120065674: guanine nucleotide-binding protein G(i) subunit alpha-2-like [K04630]
* 120054047: guanine nucleotide-binding protein G(i) subunit alpha-1-like [K04630]
* 120066397: guanine nucleotide-binding protein G(i) subunit alpha-1 [K04630]
* 120061057: guanine nucleotide-binding protein G(i) subunit alpha-like [K04630]
* 120061446: guanine nucleotide-binding protein G(i) subunit alpha-2-like isoform X1 [K04630]
* 120061450: guanine nucleotide-binding protein G(i) subunit alpha-like [K04630]
* 120023250: LOW QUALITY PROTEIN: 1-phosphatidylinositol 4,5-bisphosphate phosphodiesterase beta-1-like [K05858; EC 3.1.4.11]
* plcb2 (120023312): 1-phosphatidylinositol 4,5-bisphosphate phosphodiesterase beta-2 [K05858; EC 3.1.4.11]
* 120019373: 1-phosphatidylinositol 4,5-bisphosphate phosphodiesterase beta-1-like [K05858; EC 3.1.4.11]
* 120019374: 1-phosphatidylinositol 4,5-bisphosphate phosphodiesterase beta-4-like [K05858; EC 3.1.4.11]
* 120023930: 1-phosphatidylinositol 4,5-bisphosphate phosphodiesterase beta-1-like [K05858; EC 3.1.4.11]
* 120024510: 1-phosphatidylinositol 4,5-bisphosphate phosphodiesterase beta-4-like [K05858; EC 3.1.4.11]
* 120043354: 1-phosphatidylinositol 4,5-bisphosphate phosphodiesterase beta-3-like [K05858; EC 3.1.4.11]
* plcb3 (120049827): 1-phosphatidylinositol 4,5-bisphosphate phosphodiesterase beta-3 [K05858; EC 3.1.4.11]
* 120060363: 1-phosphatidylinositol 4,5-bisphosphate phosphodiesterase beta-1-like isoform X1 [K05858; EC 3.1.4.11]
* calm2a (120017554): calmodulin 2a (phosphorylase kinase, delta) [K02183]
* 120023175: calmodulin-1 [K02183]
* calm3a (120018404): calmodulin 3a (phosphorylase kinase, delta) [K02183]
* 120019181: calmodulin-1 [K02183]
* 120021390: calmodulin-1 isoform X1 [K02183]
* 120024558: calmodulin-1 [K02183]
* 120046500: calmodulin-1 [K02183]
* 120028860: calmodulin-1 [K02183]
* 120049836: calmodulin-like protein 4 isoform X1 [K02183]
* 120049929: calmodulin-like protein 4 isoform X1 [K02183]
* 120057231: calmodulin-1 [K02183]
* 120065590: calglandulin-like [K02183]
* 120060408: calmodulin-1 [K02183]
* calml4b (120066611): calmodulin-like protein 4 [K02183]
* 120017633: calcium/calmodulin-dependent protein kinase type II subunit gamma isoform X1 [K04515; EC 2.7.11.17]
* 120020925: calcium/calmodulin-dependent protein kinase type II subunit beta-like [K04515; EC 2.7.11.17]
* 120021507: calcium/calmodulin-dependent protein kinase type II subunit alpha-like isoform X1 [K04515; EC 2.7.11.17]
* 120030077: calcium/calmodulin-dependent protein kinase type II subunit gamma-like isoform X1 [K04515; EC 2.7.11.17]
* 120030240: calcium/calmodulin-dependent protein kinase type II subunit delta isoform X1 [K04515; EC 2.7.11.17]
* camk2b1 (120043972): calcium/calmodulin-dependent protein kinase (CaM kinase) II beta 1 [K04515; EC 2.7.11.17]
* 120026217: calcium/calmodulin-dependent protein kinase type II subunit beta-like [K04515; EC 2.7.11.17]
* 120046117: calcium/calmodulin-dependent protein kinase type II delta chain-like isoform X1 [K04515; EC 2.7.11.17]
* 120046553: calcium/calmodulin-dependent protein kinase type II subunit gamma-like [K04515; EC 2.7.11.17]
* 120049576: calcium/calmodulin-dependent protein kinase type II delta chain-like isoform X1 [K04515; EC 2.7.11.17]
* 120056652: calcium/calmodulin-dependent protein kinase type II subunit alpha isoform X1 [K04515; EC 2.7.11.17]
* 120062966: calcium/calmodulin-dependent protein kinase type II subunit beta-like [K04515; EC 2.7.11.17]
* 120032664: protein kinase C alpha type-like [K02677; EC 2.7.11.13]
* 120065642: protein kinase C alpha type [K02677; EC 2.7.11.13]
* 120042471: protein kinase C beta type [K19662; EC 2.7.11.13]
* 120036642: protein kinase C alpha type-like [K19663; EC 2.7.11.13]

Compounds on the reference map, across all species
Calcium cation; L-Tyrosine; Diacylglycerol; 3',5'-Cyclic AMP; D-myo-Inositol 1,4,5-trisphosphate; Melanin

Related pathways
* Tyrosine metabolism; MAPK signaling pathway; Wnt signaling pathway
